# Glycine, serine and threonine metabolism - Deinococcus sonorensis
KEGG pathway dsc00260
Organism: Deinococcus sonorensis (Prokaryotes > Bacteria > Deinococcota > Deinococcus)
Genes are placed on KEGG's reference pathway by orthology. The organism may not use every step.
Only part of this genome's gene assignments is listed here.
Class: Metabolism > Amino acid metabolism

## Threonine biosynthesis, aspartate => homoserine => threonine (module M00018, partly present)
1) L-Aspartate => 4-Phospho-L-aspartate. Reaction R00480.
2) 4-Phospho-L-aspartate => L-Aspartate 4-semialdehyde. L-Aspartate 4-semialdehyde + Orthophosphate + NADP+ <=> 4-Phospho-L-aspartate + NADPH + H+ (R02291, EC 1.2.1.11). Catalysed by aspartate-semialdehyde dehydrogenase: ABOD76_16935.
3) L-Aspartate 4-semialdehyde <=> L-Homoserine. Reaction R01773 or R01775.
4) L-Homoserine => O-Phospho-L-homoserine. ATP + L-Homoserine <=> ADP + O-Phospho-L-homoserine (R01771, EC 2.7.1.39). Catalysed by homoserine kinase: thrB (ABOD76_08320).
5) O-Phospho-L-homoserine => L-Threonine. O-Phospho-L-homoserine + H2O <=> L-Threonine + Orthophosphate (R01466, EC 4.2.3.1). Catalysed by threonine synthase: thrC (ABOD76_08315).

## Betaine degradation, bacteria, betaine => pyruvate (module M00975, partly present)
1) Betaine => N,N-Dimethylglycine. Reaction R13016.
2) N,N-Dimethylglycine => Sarcosine. Reaction R01564 or R01565 or R13028.
3) Sarcosine => Glycine. Sarcosine + H2O + Oxygen <=> Glycine + Formaldehyde + Hydrogen peroxide (R00610, EC 1.5.3.1). Catalysed by sarcosine oxidase: solA (ABOD76_02770).
4) Glycine <=> L-Serine. 5,10-Methylenetetrahydrofolate + Glycine + H2O <=> Tetrahydrofolate + L-Serine (R00945, EC 2.1.2.1). Catalysed by glycine hydroxymethyltransferase: glyA (ABOD76_18490).
5) L-Serine => Pyruvate. L-Serine <=> Pyruvate + Ammonia (R00220, EC 4.3.1.17). Catalysed by L-serine dehydratase: sdaAA (ABOD76_16705), sdaAB (ABOD76_16710).

## Glycine cleavage system (module M00621, partly present)
1) Glycine + Lipoylprotein <=> [Protein]-S8-aminomethyldihydrolipoyllysine + CO2 (R03425, EC 1.4.4.2). Catalysed by glycine cleavage system P protein (glycine dehydrogenase): gcvP (ABOD76_18775).
2) [Protein]-S8-aminomethyldihydrolipoyllysine + Tetrahydrofolate => Dihydrolipoylprotein + 5,10-Methylenetetrahydrofolate + Ammonia. Reaction R04125.
3) Dihydrolipoylprotein => Lipoylprotein. Dihydrolipoylprotein + NAD+ <=> Lipoylprotein + NADH + H+ (R03815, EC 1.8.1.4). Catalysed by dihydrolipoyl dehydrogenase: lpdA (ABOD76_09950), lpdA (ABOD76_11245).
4) From the substrate of step 2: Glycine + Tetrahydrofolate => Ammonia + 5,10-Methylenetetrahydrofolate. Glycine + Tetrahydrofolate + NAD+ <=> 5,10-Methylenetetrahydrofolate + Ammonia + CO2 + NADH + H+ (R01221, EC 1.4.1.27). Catalysed by glycine cleavage system P protein (glycine dehydrogenase): gcvP; dihydrolipoyl dehydrogenase: lpdA; glycine cleavage system H protein: gcvH (ABOD76_18770).

## Further reactions
  3-Phospho-D-glycerate <=> 3-Phosphonooxypyruvate. 3-Phospho-D-glycerate + NAD+ <=> 3-Phosphonooxypyruvate + NADH + H+ (R01513, EC 1.1.1.95). Catalysed by D-3-phosphoglycerate dehydrogenase / 2-oxoglutarate reductase: serA (ABOD76_18170).
  L-Threonine => L-2-Amino-3-oxobutanoic acid. L-Threonine + NAD+ <=> L-2-Amino-3-oxobutanoic acid + NADH + H+ (R01465, EC 1.1.1.103). Catalysed by threonine 3-dehydrogenase: tdh (ABOD76_08350).
  L-Serine <=> D-Serine (R00589, EC 5.1.1.10). Catalysed by amino-acid racemase: ABOD76_04345.
  L-Serine => L-Tryptophan. L-Serine + Indoleglycerol phosphate <=> L-Tryptophan + D-Glyceraldehyde 3-phosphate + H2O (R02722, EC 4.2.1.20). Catalysed by tryptophan synthase alpha chain: trpA (ABOD76_18295).
